3,4-dihydroxybenzoate biosynthesis in Paroceanicella profunda

Class: Aromatic compound metabolism. Proteins placed by automatic annotation (unreviewed entries).

Sub-pathway: 3,4-dihydroxybenzoate from 3-dehydroquinate
Step 2 of 2: 3-dehydroshikimate dehydratase (EC 4.2.1.118). Genes: FDP22_11935 (A0A5B8FUK8)
  3-dehydroshikimate = 3,4-dihydroxybenzoate + H2O [RHEA:24848]
